Organism: Acididesulfobacillus acetoxydans, genome GCF_902729405.1 (Clostridia); 10 of 16 orthologous groups of one pathway present.

- RsmA, 16S rRNA A1518 and A1519 N6-dimethyltransferase RsmA/KsgA/DIM1 (COG0030; EC 2.1.1.182): MNU25_RS02460 (WP_240983632.1, 304 aa)
  adenosine(1518)/adenosine(1519) in 16S rRNA + 4 S-adenosyl-L-methionine = N(6)-dimethyladenosine(1518)/N(6)-dimethyladenosine(1519) in 16S rRNA + 4 S-adenosyl-L-homocysteine + 4 H(+)
- RsmB, 16S rRNA C967 or C1407 C5-methylase, RsmB/RsmF family (COG0144; EC 2.1.1.176): MNU25_RS00575 (WP_240983295.1, 520 aa), MNU25_RS16575 (WP_240986079.1, 463 aa)
  cytidine(967) in 16S rRNA + S-adenosyl-L-methionine = 5-methylcytidine(967) in 16S rRNA + S-adenosyl-L-homocysteine + H(+)
- RsmD, 16S rRNA G966 N2-methylase RsmD (COG0742; EC 2.1.1.171): MNU25_RS16475 (WP_240986061.1, 186 aa)
  guanosine(966) in 16S rRNA + S-adenosyl-L-methionine = N(2)-methylguanosine(966) in 16S rRNA + S-adenosyl-L-homocysteine + H(+)
- RsmE, 16S rRNA U1498 N3-methylase RsmE (COG1385; EC 2.1.1.193): MNU25_RS20050 (WP_240986935.1, 245 aa)
  uridine(1498) in 16S rRNA + S-adenosyl-L-methionine = N(3)-methyluridine(1498) in 16S rRNA + S-adenosyl-L-homocysteine + H(+)
- RsmG, 16S rRNA G527 N7-methylase RsmG (COG0357; EC 2.1.1.170): MNU25_RS02120 (WP_240986693.1, 234 aa)
  guanosine(527) in 16S rRNA + S-adenosyl-L-methionine = N(7)-methylguanosine(527) in 16S rRNA + S-adenosyl-L-homocysteine
- RmsH, 16S rRNA C1402 N4-methylase RsmH (COG0275; EC 2.1.1.199): MNU25_RS17245 (WP_240986900.1, 319 aa)
  cytidine(1402) in 16S rRNA + S-adenosyl-L-methionine = N(4)-methylcytidine(1402) in 16S rRNA + S-adenosyl-L-homocysteine + H(+)
- RsmI, 16S rRNA C1402 (ribose-2'-O) methylase RsmI (COG0313; EC 2.1.1.198): MNU25_RS02415 (WP_240983624.1, 278 aa)
  cytidine(1402) in 16S rRNA + S-adenosyl-L-methionine = 2'-O-methylcytidine(1402) in 16S rRNA + S-adenosyl-L-homocysteine + H(+)
- RimM, 16S rRNA maturation factor RimM (COG0806): MNU25_RS16345 (WP_240986038.1, 166 aa)
- RsuA, 16S rRNA U516 or 23S rRNA U2605 pseudouridylate synthase RsuA (COG1187; EC 5.4.99.19): MNU25_RS13175 (WP_240985490.1, 252 aa)
  uridine(516) in 16S rRNA = pseudouridine(516) in 16S rRNA
- YbeY, 16S rRNA maturation RNase YbeY (COG0319): MNU25_RS20005 (WP_240986933.1, 158 aa)
Not found in this genome: RsmC (COG2813), IMP4 (COG2136), Nop10 (COG2260), Tsr3 (COG2042), GAR1 (COG3277), RlmE (COG0293)

Pathway or system: 16S rRNA modification.
